(R)-mevalonate biosynthesis in Aspergillus transmontanensis

Class: Metabolic intermediate biosynthesis. Proteins placed by automatic annotation (unreviewed entries).

Sub-pathway: (R)-mevalonate from acetyl-CoA
Step 3 of 3: hydroxymethylglutaryl-CoA reductase (NADPH) (EC 1.1.1.34). Genes: BDV41DRAFT_563853 (A0A5N6W0A6), BDV41DRAFT_537570 (A0A5N6W157)
  (R)-mevalonate + 2 NADP(+) + CoA = (3S)-3-hydroxy-3-methylglutaryl-CoA + 2 NADPH + 2 H(+) [RHEA:15989]
